A KEGG organism pathway
Organism: Lachnoanaerobaculum umeaense (Prokaryotes > Bacteria > Clostridia > Lachnoanaerobaculum)
Genes are placed on KEGG's reference pathway by orthology. The organism may not use every step.

[Reactions]
* L-Tyrosine => L-Tyrosyl-tRNA(Tyr). ATP + L-Tyrosine + tRNA(Tyr) <=> AMP + Diphosphate + L-Tyrosyl-tRNA(Tyr) (R02918, EC 6.1.1.1). Catalysed by tyrosyl-tRNA synthetase: D4A81_11975.
* L-Alanine => L-Alanyl-tRNA. ATP + L-Alanine + tRNA(Ala) <=> AMP + Diphosphate + L-Alanyl-tRNA (R03038, EC 6.1.1.7). Catalysed by alanyl-tRNA synthetase: D4A81_07310.
* L-Arginine => L-Arginyl-tRNA(Arg). ATP + L-Arginine + tRNA(Arg) <=> AMP + Diphosphate + L-Arginyl-tRNA(Arg) (R03646, EC 6.1.1.19). Catalysed by arginyl-tRNA synthetase: D4A81_04665.
* L-Asparagine => L-Asparaginyl-tRNA(Asn). ATP + L-Asparagine + tRNA(Asn) <=> AMP + Diphosphate + L-Asparaginyl-tRNA(Asn) (R03648, EC 6.1.1.22). Catalysed by asparaginyl-tRNA synthetase: D4A81_07890.
* L-Cysteine => L-Cysteinyl-tRNA(Cys). ATP + L-Cysteine + tRNA(Cys) <=> AMP + Diphosphate + L-Cysteinyl-tRNA(Cys) (R03650, EC 6.1.1.16). Catalysed by cysteinyl-tRNA synthetase: D4A81_03305.
* L-Glutamine => Glutaminyl-tRNA. ATP + L-Glutamine + tRNA(Gln) <=> AMP + Diphosphate + Glutaminyl-tRNA (R03652, EC 6.1.1.18). Catalysed by glutaminyl-tRNA synthetase: D4A81_07925.
* Glycine => Glycyl-tRNA(Gly). ATP + Glycine + tRNA(Gly) <=> AMP + Diphosphate + Glycyl-tRNA(Gly) (R03654, EC 6.1.1.14). Catalysed by glycyl-tRNA synthetase: D4A81_02775.
* L-Histidine => L-Histidyl-tRNA(His). ATP + L-Histidine + tRNA(His) <=> AMP + Diphosphate + L-Histidyl-tRNA(His) (R03655, EC 6.1.1.21). Catalysed by histidyl-tRNA synthetase: hisS (D4A81_06175).
* L-Isoleucine => L-Isoleucyl-tRNA(Ile). ATP + L-Isoleucine + tRNA(Ile) <=> AMP + Diphosphate + L-Isoleucyl-tRNA(Ile) (R03656, EC 6.1.1.5). Catalysed by isoleucyl-tRNA synthetase: D4A81_04700.
* L-Leucine => L-Leucyl-tRNA. ATP + L-Leucine + tRNA(Leu) <=> AMP + Diphosphate + L-Leucyl-tRNA (R03657, EC 6.1.1.4). Catalysed by leucyl-tRNA synthetase: D4A81_02780.
* L-Lysine => L-Lysyl-tRNA. ATP + L-Lysine + tRNA(Lys) <=> AMP + Diphosphate + L-Lysyl-tRNA (R03658, EC 6.1.1.6). Catalysed by lysyl-tRNA synthetase, class II: lysS (D4A81_02135).
* L-Methionine => L-Methionyl-tRNA. ATP + L-Methionine + tRNA(Met) <=> AMP + Diphosphate + L-Methionyl-tRNA (R03659, EC 6.1.1.10). Catalysed by methionyl-tRNA synthetase: D4A81_07680.
* L-Methionyl-tRNA + 10-Formyltetrahydrofolate <=> Tetrahydrofolate + N-Formylmethionyl-tRNA (R03940, EC 2.1.2.9). Catalysed by methionyl-tRNA formyltransferase: D4A81_03820.
* L-Phenylalanine => L-Phenylalanyl-tRNA(Phe). ATP + L-Phenylalanine + tRNA(Phe) <=> AMP + Diphosphate + L-Phenylalanyl-tRNA(Phe) (R03660, EC 6.1.1.20). Catalysed by phenylalanyl-tRNA synthetase alpha chain: D4A81_03890; phenylalanyl-tRNA synthetase beta chain: D4A81_03895.
* L-Proline => L-Prolyl-tRNA(Pro). ATP + L-Proline + tRNA(Pro) <=> AMP + Diphosphate + L-Prolyl-tRNA(Pro) (R03661, EC 6.1.1.15). Catalysed by prolyl-tRNA synthetase: D4A81_03125.
* L-Serine => L-Seryl-tRNA(Ser). ATP + L-Serine + tRNA(Ser) <=> AMP + Diphosphate + L-Seryl-tRNA(Ser) (R03662, EC 6.1.1.11). Catalysed by seryl-tRNA synthetase: D4A81_08280.
* L-Threonine => L-Threonyl-tRNA(Thr). ATP + L-Threonine + tRNA(Thr) <=> AMP + Diphosphate + L-Threonyl-tRNA(Thr) (R03663, EC 6.1.1.3). Catalysed by threonyl-tRNA synthetase: thrS (D4A81_04545).
* L-Tryptophan => L-Tryptophanyl-tRNA(Trp). ATP + L-Tryptophan + tRNA(Trp) <=> AMP + Diphosphate + L-Tryptophanyl-tRNA(Trp) (R03664, EC 6.1.1.2). Catalysed by tryptophanyl-tRNA synthetase: trpS (D4A81_00675).
* L-Valine => L-Valyl-tRNA(Val). ATP + L-Valine + tRNA(Val) <=> AMP + Diphosphate + L-Valyl-tRNA(Val) (R03665, EC 6.1.1.9). Catalysed by valyl-tRNA synthetase: D4A81_07730.
* L-Aspartate => L-Aspartyl-tRNA(Asp). tRNA(Asp) + L-Aspartate + ATP <=> L-Aspartyl-tRNA(Asp) + Diphosphate + AMP (R05577, EC 6.1.1.12). Catalysed by aspartyl-tRNA synthetase: aspS (D4A81_06180).
* L-Glutamate => L-Glutamyl-tRNA(Glu). tRNA(Glu) + L-Glutamate + ATP <=> L-Glutamyl-tRNA(Glu) + Diphosphate + AMP (R05578, EC 6.1.1.17). Catalysed by glutamyl-tRNA synthetase: D4A81_06190.
* L-Serine => L-Seryl-tRNA(Sec). ATP + L-Serine + tRNA(Sec) <=> AMP + Diphosphate + L-Seryl-tRNA(Sec) (R08218, EC 6.1.1.11). Catalysed by seryl-tRNA synthetase: D4A81_08280.

[Other genes on the map]
* D4A81_09175: tRNA-Ala [K14218]
* D4A81_12935: tRNA-Ala [K14218]
* D4A81_00580: tRNA-Arg [K14219]
* D4A81_00810: tRNA-Arg [K14219]
* D4A81_02235: tRNA-Arg [K14219]
* D4A81_07205: tRNA-Arg [K14219]
* D4A81_09260: tRNA-Arg [K14219]
* D4A81_07505: tRNA-Asn [K14220]
* D4A81_09155: tRNA-Asn [K14220]
* D4A81_09150: tRNA-Asp [K14221]
* D4A81_12925: tRNA-Asp [K14221]
* D4A81_07500: tRNA-Cys [K14222]
* D4A81_00825: tRNA-Gln [K14223]
* D4A81_12210: tRNA-Gln [K14223]
* D4A81_07050: tRNA-Glu [K14224]
* D4A81_07055: tRNA-Glu [K14224]
* D4A81_09165: tRNA-Glu [K14224]
* D4A81_00815: tRNA-Gly [K14225]
* D4A81_02060: tRNA-Gly [K14225]
* D4A81_10560: tRNA-Gly [K14225]
* D4A81_12660: tRNA-Gly [K14225]
* D4A81_00820: tRNA-His [K14226]
* D4A81_07515: tRNA-Ile [K14227]
* D4A81_12670: tRNA-Ile [K14227]
* D4A81_00415: tRNA-Leu [K14228]
* D4A81_03365: tRNA-Leu [K14228]
* D4A81_05945: tRNA-Leu [K14228]
* D4A81_07495: tRNA-Leu [K14228]
* D4A81_09145: tRNA-Leu [K14228]
* D4A81_00635: tRNA-Lys [K14229]
* D4A81_12895: tRNA-Lys [K14229]
* D4A81_09160: tRNA-Met [K14230]
* D4A81_10785: tRNA-Met [K14230]
* D4A81_12905: tRNA-Met [K14230]
* D4A81_12900: tRNA-Phe [K14231]
* D4A81_00805: tRNA-Pro [K14232]
* D4A81_07045: tRNA-Pro [K14232]
* D4A81_12855: tRNA-Pro [K14232]
* D4A81_08295: tRNA-Ser [K14233]
* D4A81_09190: tRNA-Ser [K14233]
* D4A81_09195: tRNA-Ser [K14233]
* D4A81_12950: tRNA-Ser [K14233]
* D4A81_00570: tRNA-Thr [K14234]
* D4A81_07060: tRNA-Thr [K14234]
* D4A81_12915: tRNA-Thr [K14234]
* D4A81_07040: tRNA-Trp [K14235]
* D4A81_12910: tRNA-Tyr [K14236]
* D4A81_10790: tRNA-Val [K14237]
* D4A81_12920: tRNA-Val [K14237]

This pathway is Aminoacyl-tRNA biosynthesis - Lachnoanaerobaculum umeaense.
KEGG pathway lua00970
Class: Genetic Information Processing > Translation
